A KEGG organism pathway
Organism: Macaca fascicularis (crab-eating macaque) (Eukaryotes > Animals > Mammals > Primates)
Projected from a reference pathway through KEGG orthologs, so not all of it need apply to this organism.

Genes:
  PSMC4 (101864886): 26S proteasome regulatory subunit 6B [K03063]
  PSMC5 (101865051): 26S proteasome regulatory subunit 8 isoform X2 [K03066]
  PSMA3 (101865478): proteasome subunit alpha type-3 isoform X1 [K02727; EC 3.4.25.1]
  PSMF1 (101865541): proteasome inhibitor PI31 subunit isoform X1 [K06700]
  PSMB5 (101865806): proteasome subunit beta type-5 [K02737; EC 3.4.25.1]
  PSMC3 (101865964): 26S proteasome regulatory subunit 6A [K03065]
  PSMA2 (101866581): proteasome subunit alpha type-2 [K02726; EC 3.4.25.1]
  PSMA8 (101866612): proteasome subunit alpha type-7-like [K02731; EC 3.4.25.1]
  PSMD6 (101866673): 26S proteasome non-ATPase regulatory subunit 6 isoform X1 [K03037]
  PSMA6 (101866963): proteasome subunit alpha type-6 isoform X1 [K02730; EC 3.4.25.1]
  PSMC2 (101867279): 26S proteasome regulatory subunit 7 [K03061]
  PSMC1 (101925039): 26S proteasome regulatory subunit 4 isoform X1 [K03062]
  PSMD12 (101925535): 26S proteasome non-ATPase regulatory subunit 12 [K03035]
  POMP (101925586): proteasome maturation protein isoform X1 [K11599]
  PSMA5 (101925588): proteasome subunit alpha type-5 isoform X1 [K02729; EC 3.4.25.1]
  PSMB4 (101926075): proteasome subunit beta type-4 [K02736; EC 3.4.25.1]
  PSMB6 (101926377): proteasome subunit beta type-6 isoform X1 [K02738; EC 3.4.25.1]
  PSMA4 (101926424): proteasome subunit alpha type-4 isoform X1 [K02728; EC 3.4.25.1]
  PSMA1 (101926612): proteasome subunit alpha type-1 isoform X1 [K02725; EC 3.4.25.1]
  PSMB7 (101926640): proteasome subunit beta type-7 [K02739; EC 3.4.25.1]
  PSMB2 (102116447): proteasome subunit beta type-2 [K02734; EC 3.4.25.1]
  PSME4 (102119492): proteasome activator complex subunit 4 isoform X1 [K06699]
  PSMD3 (102122711): 26S proteasome non-ATPase regulatory subunit 3 [K03033]
  PSMC6 (102122953): 26S proteasome regulatory subunit 10B isoform X2 [K03064]
  PSMB10 (102123642): proteasome subunit beta type-10 [K02733; EC 3.4.25.1]
  PSMD7 (102123783): 26S proteasome non-ATPase regulatory subunit 7 isoform X1 [K03038]
  PSMB3 (102124773): proteasome subunit beta type-3 isoform X1 [K02735; EC 3.4.25.1]
  PSMD1 (102124843): 26S proteasome non-ATPase regulatory subunit 1 [K03032]
  102124883: LOW QUALITY PROTEIN: 26S proteasome regulatory subunit 10B [K03064]
  PSMD11 (102128230): 26S proteasome non-ATPase regulatory subunit 11 isoform X1 [K03036]
  IFNG (102128291): interferon gamma [K04687]
  PSMD8 (102129176): 26S proteasome non-ATPase regulatory subunit 8 [K03031]
  PSMD14 (102130095): 26S proteasome non-ATPase regulatory subunit 14 isoform X1 [K03030]
  PSMD9 (102133278): 26S proteasome non-ATPase regulatory subunit 9 isoform X1 [K06693]
  PSMA7 (102137340): proteasome subunit alpha type-7 [K02731; EC 3.4.25.1]
  PSMD2 (102137573): 26S proteasome non-ATPase regulatory subunit 2 isoform X1 [K03028]
  PSMD4 (102138179): 26S proteasome non-ATPase regulatory subunit 4 isoform X1 [K03029]
  PSMB11 (102139167): proteasome subunit beta type-11 [K11598; EC 3.4.25.1]
  PSME1 (102141082): proteasome activator complex subunit 1 isoform X1 [K06696]
  PSMB8 (102141301): proteasome subunit beta type-8 isoform X1 [K02740; EC 3.4.25.1]
  PSMD13 (102141324): 26S proteasome non-ATPase regulatory subunit 13 isoform X1 [K03039]
  PSMB1 (102141417): proteasome subunit beta type-1 [K02732; EC 3.4.25.1]
  PSMB9 (102142733): proteasome subunit beta type-9 isoform X1 [K02741; EC 3.4.25.1]
  ADRM1 (102143103): proteasomal ubiquitin receptor ADRM1 isoform X8 [K06691]
  PSME3 (102143196): proteasome activator complex subunit 3 isoform X2 [K06698]
  PSME2 (102144095): proteasome activator complex subunit 2 isoform X1 [K06697]
  SEM1 (102147252): 26S proteasome complex subunit SEM1 isoform X1 [K10881]
  107129296: 26S proteasome regulatory subunit 4 [K03062]
  135969332: proteasome maturation protein [K11599]

The pathway described above: Proteasome - Macaca fascicularis (crab-eating macaque)
KEGG pathway mcf03050
Class: Genetic Information Processing > Folding, sorting and degradation

The proteasome is a protein-destroying apparatus involved in many essential cellular functions, such as regulation of cell cycle, cell differentiation, signal transduction pathways, antigen processing for appropriate immune responses, stress signaling, inflammatory responses, and apoptosis. It is capable of degrading a variety of cellular proteins in a rapid and timely fashion and most substrate proteins are modified by ubiquitin before their degradation by the proteasome. The proteasome is a large protein complex consisting of a proteolytic core called the 20S particle and ancillary factors that regulate its activity in various ways. The most common form is the 26S proteasome containing one 20S core particle and two 19S regulatory particles that enable the proteasome to degrade ubiquitinated proteins by an ATP-dependent mechanism. Another form is the immunoproteasome containing two 11S regulatory particles, PA28 alpha and PA28 beta, which are induced by interferon gamma under the conditions of intensified immune response. Other regulatory particles include PA28 gamma and PA200. Although PA28 gamma also belongs to a family of activators of the 20S proteasome, it is localized within the nucleus and forms a homoheptamer. PA28 gamma has been implicated in the regulation of cell cycle progression and apoptosis. PA200 has been identified as a large nuclear protein that stimulates proteasomal hydrolysis of peptides.

Related pathways:
  Ubiquitin mediated proteolysis

References:
  Hirano Y et al. Large- and small-scale purification of mammalian 26S proteasomes. Methods Enzymol 399:227-40 (2005) doi:10.1016/S0076-6879(05)99015-0
  Saeki Y and Tanaka K. Cell biology: two hands for degradation. Nature 453:460-1 (2008) doi:10.1038/453460a
  Smith DM et al. Proteasomes and their associated ATPases: a destructive combination. J Struct Biol 156:72-83 (2006) doi:10.1016/j.jsb.2006.04.012
  Strehl B et al. Interferon-gamma, the functional plasticity of the ubiquitin-proteasome system, and MHC class I antigen processing. Immunol Rev 207:19-30 (2005) doi:10.1111/j.0105-2896.2005.00308.x
  Darwin KH. Prokaryotic ubiquitin-like protein (Pup), proteasomes and pathogenesis. Nat Rev Microbiol 7:485-91 (2009) doi:10.1038/nrmicro2148
  Tomko RJ Jr and Hochstrasser M. Molecular architecture and assembly of the eukaryotic proteasome. Annu Rev Biochem 82:415-45 (2013) doi:10.1146/annurev-biochem-060410-150257
  Budenholzer L et al. Proteasome Structure and Assembly. J Mol Biol 429:3500-3524 (2017) doi:10.1016/j.jmb.2017.05.027
  Cloos J et al. (Immuno)proteasomes as therapeutic target in acute leukemia. Cancer Metastasis Rev 36:599-615 (2017) doi:10.1007/s10555-017-9699-4
  Sakata E et al. Localization of the proteasomal ubiquitin receptors Rpn10 and Rpn13 by electron cryomicroscopy. Proc Natl Acad Sci U S A 109:1479-84 (2012) doi:10.1073/pnas.1119394109
